Heme biosynthesis in Eikenella corrodens KCOM 3110

Genome GCF_003990355.1 (Betaproteobacteria); 12 of 14 orthologous groups present.

- GlnS, Glutamyl-tRNA synthetase (COG0008; EC 6.1.1.17): ELB75_RS00565 (WP_126982234.1, 302 aa), ELB75_RS06980 (WP_126983311.1, 468 aa), ELB75_RS10985 (WP_126983929.1, 563 aa)
  tRNA(Glu) + L-glutamate + ATP = L-glutamyl-tRNA(Glu) + AMP + diphosphate
- HemA, Glutamyl-tRNA reductase (COG0373; EC 1.2.1.70): ELB75_RS00990 (WP_023887496.1, 418 aa)
  (S)-4-amino-5-oxopentanoate + tRNA(Glu) + NADP(+) = L-glutamyl-tRNA(Glu) + NADPH + H(+)
- HemL, Glutamate-1-semialdehyde aminotransferase (COG0001; EC 5.4.3.8): ELB75_RS01255 (WP_126982375.1, 428 aa)
  (S)-4-amino-5-oxopentanoate = 5-aminolevulinate
- HemB, Delta-aminolevulinic acid dehydratase (porphobilinogen synthase) (COG0113; EC 4.2.1.24): ELB75_RS01835 (WP_126982496.1, 335 aa)
  2 5-aminolevulinate = porphobilinogen + 2 H2O + H(+)
- HemC, Porphobilinogen deaminase (COG0181; EC 2.5.1.61): ELB75_RS10155 (WP_126983804.1, 312 aa)
  4 porphobilinogen + H2O = hydroxymethylbilane + 4 NH4(+)
- HemD, Uroporphyrinogen-III synthase (COG1587; EC 4.2.1.75): ELB75_RS08565 (WP_126983563.1, 281 aa)
  hydroxymethylbilane = uroporphyrinogen III + H2O
- HemE, Uroporphyrinogen-III decarboxylase (COG0407; EC 4.1.1.37): ELB75_RS08415 (WP_126983539.1, 353 aa)
  uroporphyrinogen III + 4 H(+) = coproporphyrinogen III + 4 CO2
- HemN, Coproporphyrinogen III oxidase, SAM-dependent (COG0635; EC 1.3.98.3): ELB75_RS01160 (WP_126982340.1, 461 aa), ELB75_RS04840 (WP_126982955.1, 390 aa), ELB75_RS09215 (WP_126983665.1, 610 aa)
  coproporphyrinogen III + 2 S-adenosyl-L-methionine = protoporphyrinogen IX + 2 5'-deoxyadenosine + 2 L-methionine + 2 CO2
- HemY, Protoporphyrinogen IX oxidase (COG1232; EC 1.3.3.4): ELB75_RS10270 (WP_126983823.1, 546 aa)
  protoporphyrinogen IX + 3 O2 = protoporphyrin IX + 3 H2O2
- HemJ, Protoporphyrinogen oxidase HemJ (COG1981; EC 1.3.99.-): ELB75_RS08850 (WP_126983607.1, 140 aa)
- HemH, Protoheme ferro-lyase (ferrochelatase) (COG0276; EC 4.99.1.1): ELB75_RS06355 (WP_126983207.1, 337 aa)
- CysG2, Siroheme synthase (precorrin-2 oxidase/ferrochelatase domain) (COG1648; EC 1.3.1.76): ELB75_RS08845 (WP_126983606.1, 482 aa)
  precorrin-2 + NAD(+) = sirohydrochlorin + NADH + 2 H(+)
Not found in this genome: HemF (COG0408), FldA (COG0716)
